Peptidyl-diphthamide biosynthesis in Aspergillus violaceofuscus CBS 115571

Class: Protein modification. Proteins placed by automatic annotation (unreviewed entries).

Member: 2-(3-amino-3-carboxypropyl)histidine synthase (EC 2.5.1.108). Genes: BO99DRAFT_398148 (A0A2V5HLK8)
  L-histidyl-[translation elongation factor 2] + S-adenosyl-L-methionine = 2-[(3S)-amino-3-carboxypropyl]-L-histidyl-[translation elongation factor 2] + S-methyl-5'-thioadenosine + H(+) [RHEA:36783]
Member: diphthine methyl ester synthase (EC 2.1.1.314). Genes: BO99DRAFT_347077 (A0A2V5GR13)
  2-[(3S)-amino-3-carboxypropyl]-L-histidyl-[translation elongation factor 2] + 4 S-adenosyl-L-methionine = diphthine methyl ester-[translation elongation factor 2] + 4 S-adenosyl-L-homocysteine + 3 H(+) [RHEA:42652]
Member. Genes: BO99DRAFT_325741 (A0A2V5HDW0)
  2 [3Fe-4S](0)-[protein] + 2 Fe(2+)-[Dph3] + NADH = 2 [4Fe-4S](1+)-[protein] + 2 [Dph3] + NAD(+) + H(+) [RHEA:71239]
  [3Fe-4S](1+)-[protein] + Fe(2+)-[Dph3] = [3Fe-4S](0)-[protein] + Fe(3+)-[Dph3] [RHEA:71235]
Other members. Genes: BO99DRAFT_407943 (A0A2V5GPT4), BO99DRAFT_400137 (A0A2V5HLH1)
